Cytoskeleton organisation > endoplasmic reticulum-cytoskeleton-plasma membrane interface
Oryza alta, MapMan bin assignment (PLAZA 5.0)

Identifier: 20.7
Parent bin: Cytoskeleton organisation
Child terms with annotated genes: Cytoskeleton organisation > endoplasmic reticulum-cytoskeleton-plasma membrane interface > contact site protein (VAP27) (25); Cytoskeleton organisation > endoplasmic reticulum-cytoskeleton-plasma membrane interface > actin-binding protein (NET3) (2)

Cytoskeleton organisation > endoplasmic reticulum-cytoskeleton-plasma membrane interface > contact site protein (VAP27) (25):
GWHGAZTO019829, GWHGAZTO030820, GWHGAZTO071584, GWHGAZTO071413, GWHGAZTO034494, GWHGAZTO046737, GWHGAZTO030653, GWHGAZTO080482, GWHGAZTO083404, GWHGAZTO019923, GWHGAZTO060093, GWHGAZTO071487, GWHGAZTO093604, GWHGAZTO093615, GWHGAZTO061971, GWHGAZTO019747, GWHGAZTO046749, GWHGAZTO067190, GWHGAZTO080308, GWHGAZTO061626, GWHGAZTO009304, GWHGAZTO078768, GWHGAZTO006835, GWHGAZTO059158, GWHGAZTO009670

Cytoskeleton organisation > endoplasmic reticulum-cytoskeleton-plasma membrane interface > actin-binding protein (NET3) (2):
GWHGAZTO045479, GWHGAZTO092956
